Organism: Solanum lycopersicum
Source: MapMan bin assignment (PLAZA 5.0)

Acyl CoA oxidase (4):
- LOC101248057 (acyl-coenzyme A oxidase 4, peroxisomal)
- LOC101250354 (acyl-coenzyme A oxidase 4, peroxisomal)
- LOC101265227 (acyl-coenzyme A oxidase 2, peroxisomal)
- LOC101243641 (acyl-coenzyme A oxidase 3, peroxisomal-like)

Multifunctional enzyme (6):
Solyc06g009160.4, Solyc01g066620.4, LOC101263592, LOC101248790, LOC101261255, Solyc12g007170.3

3-ketoacyl-CoA thiolase (2):
ACAT4, ACAT5

MapMan bin: Lipid metabolism > lipid degradation > fatty acid degradation > core beta-oxidation
Identifier: 5.7.3.2
Parent bin: Lipid metabolism > lipid degradation > fatty acid degradation
Child terms with annotated genes: Lipid metabolism > lipid degradation > fatty acid degradation > core beta-oxidation > acyl CoA oxidase (ACX) (4); Lipid metabolism > lipid degradation > fatty acid degradation > core beta-oxidation > multifunctional enzyme (MFP) (6); Lipid metabolism > lipid degradation > fatty acid degradation > core beta-oxidation > 3-ketoacyl-CoA thiolase (KAT) (2)
